Polyunsaturated fatty acid biosynthesis in Ailuropoda melanoleuca

Class: Lipid metabolism. Proteins placed by automatic annotation (unreviewed entries).

Member: very-long-chain 3-oxoacyl-CoA synthase (EC 2.3.1.199). Genes: ELOVL2 (G1L7F2)
  a very-long-chain acyl-CoA + malonyl-CoA + H(+) = a very-long-chain 3-oxoacyl-CoA + CO2 + CoA [RHEA:32727]
Member: very-long-chain 3-oxoacyl-CoA synthase (EC 2.3.1.199). Genes: ELOVL5 (G1LGM8)
  a very-long-chain acyl-CoA + malonyl-CoA + H(+) = a very-long-chain 3-oxoacyl-CoA + CO2 + CoA [RHEA:32727]
  (5Z,8Z,11Z,14Z)-eicosatetraenoyl-CoA + malonyl-CoA + H(+) = (7Z,10Z,13Z,16Z)-3-oxodocosatetraenoyl-CoA + CO2 + CoA [RHEA:36475]
  (9Z,12Z)-octadecadienoyl-CoA + malonyl-CoA + H(+) = (11Z,14Z)-3-oxoicosa-11,14-dienoyl-CoA + CO2 + CoA [RHEA:36503]
  (9Z)-octadecenoyl-CoA + malonyl-CoA + H(+) = 3-oxo-(11Z)-eicosenoyl-CoA + CO2 + CoA [RHEA:36511]
  (9Z,12Z,15Z)-octadecatrienoyl-CoA + malonyl-CoA + H(+) = (11Z,14Z,17Z)-3-oxoeicosatrienoyl-CoA + CO2 + CoA [RHEA:36523]
  (6Z,9Z,12Z,15Z)-octadecatetraenoyl-CoA + malonyl-CoA + H(+) = 3-oxo-(8Z,11Z,14Z,17Z)-eicosatetraenoyl-CoA + CO2 + CoA [RHEA:35391]
  (6Z,9Z,12Z)-octadecatrienoyl-CoA + malonyl-CoA + H(+) = 3-oxo-(8Z,11Z,14Z)-eicosatrienoyl-CoA + CO2 + CoA [RHEA:35379]
  (9Z)-hexadecenoyl-CoA + malonyl-CoA + H(+) = 3-oxo-(11Z)-octadecenoyl-CoA + CO2 + CoA [RHEA:39675]
  (11Z)-octadecenoyl-CoA + malonyl-CoA + H(+) = 3-oxo-(13Z)-eicosenoyl-CoA + CO2 + CoA [RHEA:39679]
Member: acyl-CoA 6-desaturase (EC 1.14.19.3). Genes: FADS2 (D2HUF7)
  (9Z,12Z)-octadecadienoyl-CoA + 2 Fe(II)-[cytochrome b5] + O2 + 2 H(+) = (6Z,9Z,12Z)-octadecatrienoyl-CoA + 2 Fe(III)-[cytochrome b5] + 2 H2O [RHEA:47140]
  (9Z,12Z,15Z)-octadecatrienoyl-CoA + 2 Fe(II)-[cytochrome b5] + O2 + 2 H(+) = (6Z,9Z,12Z,15Z)-octadecatetraenoyl-CoA + 2 Fe(III)-[cytochrome b5] + 2 H2O [RHEA:47144]
  (9Z,12Z,15Z,18Z,21Z)-tetracosapentaenoyl-CoA + 2 Fe(II)-[cytochrome b5] + O2 + 2 H(+) = (6Z,9Z,12Z,15Z,18Z,21Z)-tetracosahexaenoyl-CoA + 2 Fe(III)-[cytochrome b5] + 2 H2O [RHEA:36999]
  (11Z,14Z,17Z)-eicosatrienoyl-CoA + 2 Fe(II)-[cytochrome b5] + O2 + 2 H(+) = (8Z,11Z,14Z,17Z)-eicosatetraenoyl-CoA + 2 Fe(III)-[cytochrome b5] + 2 H2O [RHEA:39571]
  (11Z,14Z)-eicosadienoyl-CoA + 2 Fe(II)-[cytochrome b5] + O2 + 2 H(+) = (8Z,11Z,14Z)-eicosatrienoyl-CoA + 2 Fe(III)-[cytochrome b5] + 2 H2O [RHEA:39567]
  (11E)-octadecenoyl-CoA + 2 Fe(II)-[cytochrome b5] + O2 + 2 H(+) = (6Z,11E)-octadecadienoyl-CoA + 2 Fe(III)-[cytochrome b5] + 2 H2O [RHEA:46064]
Member: acyl-CoA 6-desaturase (EC 1.14.19.3). Genes: FADS2 (A0A7N5KRR1)
  (9Z,12Z)-octadecadienoyl-CoA + 2 Fe(II)-[cytochrome b5] + O2 + 2 H(+) = (6Z,9Z,12Z)-octadecatrienoyl-CoA + 2 Fe(III)-[cytochrome b5] + 2 H2O [RHEA:47140]
  (9Z,12Z,15Z)-octadecatrienoyl-CoA + 2 Fe(II)-[cytochrome b5] + O2 + 2 H(+) = (6Z,9Z,12Z,15Z)-octadecatetraenoyl-CoA + 2 Fe(III)-[cytochrome b5] + 2 H2O [RHEA:47144]
  (9Z,12Z,15Z,18Z,21Z)-tetracosapentaenoyl-CoA + 2 Fe(II)-[cytochrome b5] + O2 + 2 H(+) = (6Z,9Z,12Z,15Z,18Z,21Z)-tetracosahexaenoyl-CoA + 2 Fe(III)-[cytochrome b5] + 2 H2O [RHEA:36999]
  (11E)-octadecenoyl-CoA + 2 Fe(II)-[cytochrome b5] + O2 + 2 H(+) = (6Z,11E)-octadecadienoyl-CoA + 2 Fe(III)-[cytochrome b5] + 2 H2O [RHEA:46064]
  (11Z,14Z,17Z)-eicosatrienoyl-CoA + 2 Fe(II)-[cytochrome b5] + O2 + 2 H(+) = (8Z,11Z,14Z,17Z)-eicosatetraenoyl-CoA + 2 Fe(III)-[cytochrome b5] + 2 H2O [RHEA:39571]
  (11Z,14Z)-eicosadienoyl-CoA + 2 Fe(II)-[cytochrome b5] + O2 + 2 H(+) = (8Z,11Z,14Z)-eicosatrienoyl-CoA + 2 Fe(III)-[cytochrome b5] + 2 H2O [RHEA:39567]
Other members. Genes: LOC100470779 (G1M6W8), FADS3 (G1MEG2)
